Pathway: MAPK signaling pathway - fly - Salvelinus fontinalis (brook trout)
KEGG pathway sfon04013
Organism: Salvelinus fontinalis (brook trout) (Eukaryotes > Animals > Fishes > other Teleostei)
Projected from a reference pathway through KEGG orthologs, so not all of it need apply to this organism.
Class: Environmental Information Processing > Signal transduction

Interactions and regulation (reference wiring, genes placed by orthology):
- 129826300 [RASA1]/129853133 [RASA1] inhibits kras/zgc:55558/129866877 [KRAS].
- kras/zgc:55558/129866877 [KRAS] activates 129842811 [BRAF]/129842814 [BRAF].
- 129842811 [BRAF]/129842814 [BRAF] phosphorylates map2k1.
- map2k1 phosphorylates 129853034 [ERK] group (129853034 [ERK], 129855562 [ERK], 129855696 [ERK], 129868193 [ERK]).
- 129853034 [ERK] group inhibits 129819725 [CIC] group (129819725 [CIC], 129831258 [CIC], 129837139 [CIC], 129857241 [CIC]) and etv7/129838314 [ETV6_7]/129864991 [ETV6_7] by phosphorylation.
- 129853034 [ERK] group phosphorylates 129822114 [ETS1]/129831878 [ETS1]/129868157 [ETS1].
- 129822114 [ETS1]/129831878 [ETS1]/129868157 [ETS1] induces expression of 129811232 [PROX1] group (129811232 [PROX1], 129813242 [PROX1], 129817168 [PROX1], 129825241 [PROX1]).
- 129819725 [CIC] group represses expression of nr2e1/129825320 [NR2E1].
- etv7/129838314 [ETV6_7]/129864991 [ETV6_7] represses expression of 129811232 [PROX1] group.
- rasa3 inhibits kras/zgc:55558/129866877 [KRAS].
- ppp2cb group (ppp2cb, 129820808 [PPP2C], 129827423 [PPP2C], 129853933 [PPP2C], 129858468 [PPP2C], 129868187 [PPP2C]) dephosphorylates ksr2/129826660 [KSR2] and 129842811 [BRAF]/129842814 [BRAF].
- 129868589 [CNKSR2] activates 129842811 [BRAF]/129842814 [BRAF].
- 129868589 [CNKSR2] binds samd12/129831345 [SAMD10_12].
- siah1/129867592 [SIAH1] activates ube2d4 group (ube2d4, ube2d2, 129826326 [UBE2D], 129827533 [UBE2D], 129827669 [UBE2D], 129836418 [UBE2D], 129842517 [UBE2D], 129857958 [UBE2D], 129857995 [UBE2D], 129863358 [UBE2D], 129863740 [UBE2D], 129869045 [UBE2D]).
- 129817559 [FRK]/129824997 [FRK]/129865476 [FRK] phosphorylates dok2.
- 129815722 [SRC] group (129815722 [SRC], 129829761 [SRC], 129840603 [SRC], 129860632 [SRC]) phosphorylates dok2.
- 129865991 [TEC] phosphorylates dok2.
- 129823105 [RREB1]/129859147 [RREB1] inhibits june group (june, 129813791 [JUN], 129824209 [JUN], 129855333 [JUN], 129869687 [JUN]).
- june group induces expression of 129811830 [BMP4]/129813041 [BMP4], pfn4/129814391 [PFN]/129866027 [PFN] and dusp10.
- dusp10 inhibits mapk10 group (mapk10, mapk9, 129819093 [JNK], 129829182 [JNK], 129835622 [JNK], 129836067 [JNK], 129853839 [JNK], 129857902 [JNK]) by dephosphorylation.
- mapk10 group phosphorylates june group.
- mapk10 group inhibits etv7/129838314 [ETV6_7]/129864991 [ETV6_7] by phosphorylation.
- etv7/129838314 [ETV6_7]/129864991 [ETV6_7] represses expression of 129811830 [BMP4]/129813041 [BMP4], pfn4/129814391 [PFN]/129866027 [PFN] and dusp10.
- 129824715 [RAC1] activates 129823215 [TNIK]/129859042 [TNIK] and map3k9.
- 129823215 [TNIK]/129859042 [TNIK] phosphorylates map3k9 and 129811486 [MAP3K7] group (129811486 [MAP3K7], 129812668 [MAP3K7], 129817570 [MAP3K7], 129824988 [MAP3K7]).
- 129823215 [TNIK]/129859042 [TNIK] binds 129834185 [TRAF6]/129849325 [TRAF6].
- 129834185 [TRAF6]/129849325 [TRAF6] binds 129811486 [MAP3K7] group.
- 129811486 [MAP3K7] group phosphorylates 129837082 [MAP2K7]/129843367 [MAP2K7] and map2k4b group (map2k4b, 129815794 [MAP2K4], 129825104 [MAP2K4], 129833488 [MAP2K4]).
- map2k4b group phosphorylates mapk10 group.
- 129837082 [MAP2K7]/129843367 [MAP2K7] phosphorylates mapk10 group.
- map3k9 phosphorylates 129837082 [MAP2K7]/129843367 [MAP2K7].
- ppm1ba group (ppm1ba, 129824954 [PPM1B], 129829098 [PPM1B], 129863173 [PPM1B]) inhibits map3k9 and 129811486 [MAP3K7] group by dephosphorylation.
- cyld3 group (cyld3, cyldl, 129815050 [CYLD], 129834655 [CYLD], 129851089 [CYLD], 129854466 [CYLD]) activates 129834185 [TRAF6]/129849325 [TRAF6].
- 129811830 [BMP4]/129813041 [BMP4] activates bmpr1ba/129814250 [BMPR1B]/129818650 [BMPR1B].
- bmpr1ba/129814250 [BMPR1B]/129818650 [BMPR1B] acts indirectly on mapk13 group (mapk13, mapk11, mapk12a, 129814857 [P38], 129829594 [P38], 129829604 [P38], 129838214 [P38], 129838215 [P38], 129851481 [P38], 129860481 [P38], 129860492 [P38], 129862354 [P38], 129864985 [P38]).
- mapk13 group phosphorylates atf2 and 129862482 [MEF2A]/129867070 [MEF2A].
- mapk13 group indirectly induces expression of 129815316 [TBX2] group (129815316 [TBX2], 129822569 [TBX2], 129832083 [TBX2], 129868820 [TBX2]).
- atf2 induces expression of 129854824 [DUOX]/129862937 [DUOX].
- 129862482 [MEF2A]/129867070 [MEF2A] induces expression of 129817173 [SOD2].

Genes:
- 129822114: protein c-ets-1-B isoform X1 [K02678]
- 129831878: protein c-ets-1-B isoform X1 [K02678]
- 129868157: protein c-ets-1-B-like [K02678]
- 129834185: TNF receptor-associated factor 6-like [K03175; EC 2.3.2.27]
- 129849325: TNF receptor-associated factor 6-like [K03175; EC 2.3.2.27]
- etv7 (129829433): (RefSeq) transcription factor ETV7 [K03211]
- 129838314: transcription factor ETV6-like isoform X1 [K03211]
- 129864991: transcription factor ETV6-like isoform X1 [K03211]
- 129826300: ras GTPase-activating protein 1-like isoform X1 [K04352]
- 129853133: ras GTPase-activating protein 1-like isoform X1 [K04352]
- 129813767: epidermal growth factor receptor-like [K04361; EC 2.7.10.1]
- 129823074: melanoma receptor tyrosine-protein kinase-like [K04361; EC 2.7.10.1]
- 129824193: epidermal growth factor receptor-like isoform X1 [K04361; EC 2.7.10.1]
- 129859179: melanoma receptor tyrosine-protein kinase-like [K04361; EC 2.7.10.1]
- 129842811: serine/threonine-protein kinase B-raf-like isoform X1 [K04365; EC 2.7.11.1]
- 129842814: serine/threonine-protein kinase B-raf-like isoform X1 [K04365; EC 2.7.11.1]
- map2k1 (129856884): (RefSeq) dual specificity mitogen-activated protein kinase kinase 1 isoform X1 [K04368; EC 2.7.12.2]
- 129853034: mitogen-activated protein kinase 1 [K04371; EC 2.7.11.24]
- 129855562: mitogen-activated protein kinase 1-like [K04371; EC 2.7.11.24]
- 129855696: mitogen-activated protein kinase 1-like [K04371; EC 2.7.11.24]
- 129868193: mitogen-activated protein kinase 1-like [K04371; EC 2.7.11.24]
- ppp2cb (129818992): (RefSeq) serine/threonine-protein phosphatase 2A catalytic subunit beta isoform [K04382; EC 3.1.3.16]
- 129820808: serine/threonine-protein phosphatase 2A catalytic subunit alpha isoform-like [K04382; EC 3.1.3.16]
- 129827423: serine/threonine-protein phosphatase 2A catalytic subunit alpha isoform-like [K04382; EC 3.1.3.16]
- 129853933: serine/threonine-protein phosphatase 2A catalytic subunit beta isoform-like [K04382; EC 3.1.3.16]
- 129858468: serine/threonine-protein phosphatase 2A catalytic subunit alpha isoform-like [K04382; EC 3.1.3.16]
- 129868187: serine/threonine-protein phosphatase 2A catalytic subunit alpha isoform-like isoform X1 [K04382; EC 3.1.3.16]
- 129824715: ras-related C3 botulinum toxin substrate 1-like isoform X1 [K04392]
- map3k9 (129811291): (RefSeq) mitogen-activated protein kinase kinase kinase 9 [K04417; EC 2.7.11.25]
- 129817534: mitogen-activated protein kinase kinase kinase 5-like [K04426; EC 2.7.11.25]
- 129825022: mitogen-activated protein kinase kinase kinase 5-like [K04426; EC 2.7.11.25]
- 129837894: mitogen-activated protein kinase kinase kinase 5-like [K04426; EC 2.7.11.25]
- 129857709: mitogen-activated protein kinase kinase kinase 5-like isoform X1 [K04426; EC 2.7.11.25]
- 129811486: mitogen-activated protein kinase kinase kinase 7-like [K04427; EC 2.7.11.25]
- 129812668: mitogen-activated protein kinase kinase kinase 7-like [K04427; EC 2.7.11.25]
- 129817570: mitogen-activated protein kinase kinase kinase 7-like isoform X1 [K04427; EC 2.7.11.25]
- 129824988: mitogen-activated protein kinase kinase kinase 7-like isoform X1 [K04427; EC 2.7.11.25]
- 129828748: mitogen-activated protein kinase kinase kinase 4-like isoform X1 [K04428; EC 2.7.11.25]
- 129862789: mitogen-activated protein kinase kinase kinase 4-like isoform X1 [K04428; EC 2.7.11.25]
- 129815794: dual specificity mitogen-activated protein kinase kinase 4-like [K04430; EC 2.7.12.2]
- 129825104: dual specificity mitogen-activated protein kinase kinase 4-like isoform X1 [K04430; EC 2.7.12.2]
- map2k4b (129829023): (RefSeq) dual specificity mitogen-activated protein kinase kinase 4b isoform X1 [K04430; EC 2.7.12.2]
- 129833488: dual specificity mitogen-activated protein kinase kinase 4 isoform X1 [K04430; EC 2.7.12.2]
- 129837082: dual specificity mitogen-activated protein kinase kinase 7-like isoform X1 [K04431; EC 2.7.12.2]
- 129843367: dual specificity mitogen-activated protein kinase kinase 7-like isoform X1 [K04431; EC 2.7.12.2]
- mapk10 (129812688): (RefSeq) mitogen-activated protein kinase 10 isoform X1 [K04440; EC 2.7.11.24]
- 129819093: mitogen-activated protein kinase 10-like isoform X1 [K04440; EC 2.7.11.24]
- 129829182: mitogen-activated protein kinase 8-like isoform X1 [K04440; EC 2.7.11.24]
- 129835622: mitogen-activated protein kinase 8 isoform X1 [K04440; EC 2.7.11.24]
- 129836067: mitogen-activated protein kinase 8-like isoform X1 [K04440; EC 2.7.11.24]
- 129853839: mitogen-activated protein kinase 8-like isoform X1 [K04440; EC 2.7.11.24]
- 129857902: mitogen-activated protein kinase 9-like isoform X1 [K04440; EC 2.7.11.24]
- mapk9 (129863535): (RefSeq) mitogen-activated protein kinase 9 [K04440; EC 2.7.11.24]
- 129814857: mitogen-activated protein kinase 14A-like isoform X1 [K04441; EC 2.7.11.24]
- 129829594: mitogen-activated protein kinase 14A-like [K04441; EC 2.7.11.24]
- 129829604: mitogen-activated protein kinase 14A-like isoform X1 [K04441; EC 2.7.11.24]
- mapk13 (129830181): (RefSeq) mitogen-activated protein kinase 13 [K04441; EC 2.7.11.24]
- 129838214: mitogen-activated protein kinase 12-like [K04441; EC 2.7.11.24]
- 129838215: mitogen-activated protein kinase 11-like isoform X1 [K04441; EC 2.7.11.24]
- 129851481: mitogen-activated protein kinase 14A-like [K04441; EC 2.7.11.24]
- 129860481: mitogen-activated protein kinase 14A-like [K04441; EC 2.7.11.24]
- 129860492: mitogen-activated protein kinase 14A isoform X1 [K04441; EC 2.7.11.24]
- 129862354: mitogen-activated protein kinase 12-like [K04441; EC 2.7.11.24]
- 129864985: mitogen-activated protein kinase 12-like isoform X1 [K04441; EC 2.7.11.24]
- mapk11 (129864986): (RefSeq) mitogen-activated protein kinase 11 [K04441; EC 2.7.11.24]
- mapk12a (129866849): (RefSeq) mitogen-activated protein kinase 12 isoform X1 [K04441; EC 2.7.11.24]
- 129813791: transcription factor Jun-like [K04448]
- 129824209: transcription factor Jun-like [K04448]
- 129855333: transcription factor Jun-like [K04448]
- june (129869645): (RefSeq) junE proto-oncogene, AP-1 transcription factor subunit [K04448]
- 129869687: transcription factor Jun-like [K04448]
- atf2 (129821254): (RefSeq) cyclic AMP-dependent transcription factor ATF-2 [K04450]
- 129824954: protein phosphatase 1B-like [K04461; EC 3.1.3.16]
- ppm1ba (129828802): (RefSeq) protein phosphatase 1B isoform X1 [K04461; EC 3.1.3.16]
- 129829098: protein phosphatase 1B-like isoform X1 [K04461; EC 3.1.3.16]
- 129863173: protein phosphatase 1B-like isoform X1 [K04461; EC 3.1.3.16]
- siah1 (129862543): (RefSeq) E3 ubiquitin-protein ligase Siah1 isoform X1 [K04506; EC 2.3.2.27]
- 129867592: E3 ubiquitin-protein ligase Siah1-like isoform X1 [K04506; EC 2.3.2.27]
- 129817173: superoxide dismutase [Mn], mitochondrial [K04564; EC 1.15.1.1]
- 129811830: bone morphogenetic protein 4-like [K04662]
- 129813041: bone morphogenetic protein 4-like isoform X1 [K04662]
- 129815722: proto-oncogene tyrosine-protein kinase Src-like isoform X1 [K05704; EC 2.7.10.2]
- 129829761: proto-oncogene tyrosine-protein kinase Src isoform X1 [K05704; EC 2.7.10.2]
- 129840603: proto-oncogene tyrosine-protein kinase Src-like isoform X1 [K05704; EC 2.7.10.2]
- 129860632: proto-oncogene tyrosine-protein kinase Src-like isoform X1 [K05704; EC 2.7.10.2]
- pfn4 (129813439): profilin-4 isoform X1 [K05759]
- 129814391: profilin-2-like isoform X1 [K05759]
- 129866027: profilin-2-like [K05759]
- 129826326: ubiquitin-conjugating enzyme E2 D4 [K06689; EC 2.3.2.23]
- 129827533: ubiquitin-conjugating enzyme E2 D2 [K06689; EC 2.3.2.23]
- 129827669: ubiquitin-conjugating enzyme E2 D2-like isoform X1 [K06689; EC 2.3.2.23]
- 129836418: ubiquitin-conjugating enzyme E2 D4-like [K06689; EC 2.3.2.23]
- 129842517: ubiquitin-conjugating enzyme E2 D2-like [K06689; EC 2.3.2.23]
- ube2d4 (129853581): (RefSeq) ubiquitin-conjugating enzyme E2 D4 isoform X1 [K06689; EC 2.3.2.23]
- 129857958: ubiquitin-conjugating enzyme E2 D4-like isoform X1 [K06689; EC 2.3.2.23]
- 129857995: ubiquitin-conjugating enzyme E2 D2-like isoform X1 [K06689; EC 2.3.2.23]
- ube2d2 (129858331): (RefSeq) ubiquitin-conjugating enzyme E2 D2 [K06689; EC 2.3.2.23]
- 129863358: ubiquitin-conjugating enzyme E2 D2 isoform X1 [K06689; EC 2.3.2.23]
- 129863740: ubiquitin-conjugating enzyme E2 D4-like isoform X1 [K06689; EC 2.3.2.23]
- 129869045: ubiquitin-conjugating enzyme E2 D2 [K06689; EC 2.3.2.23]
- ptpn11a (129813490): (RefSeq) tyrosine-protein phosphatase non-receptor type 11 isoform X1 [K07293; EC 3.1.3.48]
- 129818734: tyrosine-protein phosphatase non-receptor type 11 [K07293; EC 3.1.3.48]
- 129830189: tyrosine-protein phosphatase non-receptor type 11-like isoform X1 [K07293; EC 3.1.3.48]
- 129860452: tyrosine-protein phosphatase non-receptor type 11-like isoform X1 [K07293; EC 3.1.3.48]
- 129865991: tyrosine-protein kinase Tec-like [K07364; EC 2.7.10.2]
- zgc:55558 (129831975): GTPase KRas [K07827]
- kras (129862326): GTPase KRas [K07827]
- 129866877: GTPase KRas [K07827]
- nr2e1 (129817141): (RefSeq) nuclear receptor subfamily 2 group E member 1 isoform X1 [K08545]
- 129825320: nuclear receptor subfamily 2 group E member 1 [K08545]
- 129815050: ubiquitin carboxyl-terminal hydrolase CYLD-like isoform X1 [K08601; EC 3.4.19.12]
- 129834655: ubiquitin carboxyl-terminal hydrolase CYLD-like isoform X1 [K08601; EC 3.4.19.12]
- cyld3 (129835682): (RefSeq) ubiquitin carboxyl-terminal hydrolase CYLD [K08601; EC 3.4.19.12]
- 129851089: ubiquitin carboxyl-terminal hydrolase CYLD-like [K08601; EC 3.4.19.12]
- 129854466: ubiquitin carboxyl-terminal hydrolase CYLD-like isoform X1 [K08601; EC 3.4.19.12]
- cyldl (129869527): (RefSeq) ubiquitin carboxyl-terminal hydrolase CYLD isoform X1 [K08601; EC 3.4.19.12]
- 129823215: TRAF2 and NCK-interacting protein kinase-like isoform X1 [K08840; EC 2.7.11.1]
- 129859042: TRAF2 and NCK-interacting protein kinase-like isoform X1 [K08840; EC 2.7.11.1]
- 129817559: tyrosine-protein kinase SRK2-like [K08892; EC 2.7.10.2]
- 129824997: tyrosine-protein kinase SRK2-like [K08892; EC 2.7.10.2]
- 129865476: tyrosine-protein kinase SRK2-like [K08892; EC 2.7.10.2]
- 129862482: myocyte-specific enhancer factor 2A-like isoform X1 [K09260]
- 129867070: myocyte-specific enhancer factor 2A-like isoform X1 [K09260]
- 129815316: T-box transcription factor TBX2b-like isoform X1 [K10176]
- 129822569: T-box transcription factor TBX2b-like isoform X1 [K10176]
- 129832083: T-box transcription factor TBX2b-like isoform X1 [K10176]
- 129868820: T-box transcription factor TBX2b-like isoform X1 [K10176]
- rasa3 (129860008): Ras GTPase-activating protein 3 [K12380]
- 129854824: dual oxidase 2-like [K13411; EC 1.6.3.1, 1.11.1.-]
- 129862937: dual oxidase 2-like [K13411; EC 1.6.3.1, 1.11.1.-]
- 129814250: bone morphogenetic protein receptor type-1B-like [K13578; EC 2.7.11.30]
- 129818650: bone morphogenetic protein receptor type-1B-like isoform X1 [K13578; EC 2.7.11.30]
- bmpr1ba (129853050): (RefSeq) bone morphogenetic protein receptor type-1B isoform X1 [K13578; EC 2.7.11.30]
- 129868589: connector enhancer of kinase suppressor of ras 2-like isoform X1 [K17536]
- 129826660: kinase suppressor of Ras 2-like isoform X1 [K18529; EC 2.7.11.1]
- ksr2 (129853888): (RefSeq) kinase suppressor of Ras 2 isoform X1 [K18529; EC 2.7.11.1]
- 129823105: ras-responsive element-binding protein 1-like isoform X1 [K20210]
- 129859147: ras-responsive element-binding protein 1-like isoform X1 [K20210]
- 129811232: prospero homeobox protein 1-like [K20211]
- 129813242: prospero homeobox protein 1-like [K20211]
- 129817168: prospero homeobox protein 1-like [K20211]
- 129825241: prospero homeobox protein 1-like isoform X1 [K20211]
- dusp10 (129817657): (RefSeq) dual specificity protein phosphatase 10 [K20216; EC 3.1.3.16, 3.1.3.48]
- 129819725: protein capicua homolog isoform X1 [K20225]
- 129831258: protein capicua homolog isoform X1 [K20225]
- 129837139: protein capicua homolog isoform X1 [K20225]
- 129857241: protein capicua homolog isoform X1 [K20225]
- dok2 (129853960): docking protein 2 [K20234]
- samd12 (129819631): sterile alpha motif domain-containing protein 12 isoform X1 [K28209]
- 129831345: sterile alpha motif domain-containing protein 12-like isoform X1 [K28209]
